# Steroid degradation - Reichenbachiella carrageenanivorans
KEGG pathway rcg00984
Organism: Reichenbachiella carrageenanivorans (Prokaryotes > Bacteria > Bacteroidota > Reichenbachiella)
The steps and any description are KEGG's general ones. This genome's genes are matched to them by orthology.
Class: Metabolism > Xenobiotics biodegradation and metabolism

[Reactions]
- 3-[(3aS,4S,5R,7aS)-5-Hydroxy-7a-methyl-1-oxooctahydro-1H-inden-4-yl]-3-oxopropanoyl-CoA => Acetyl-CoA + (3aS,4S,5R,7aS)-5-Hydroxy-7a-methyl-1-oxooctahydro-1H-indene-4-carboxyl-CoA. 3-[(3aS,4S,5R,7aS)-5-Hydroxy-7a-methyl-1-oxooctahydro-1H-inden-4-yl]-3-oxopropanoyl-CoA + CoA <=> (3aS,4S,5R,7aS)-5-Hydroxy-7a-methyl-1-oxooctahydro-1H-indene-4-carboxyl-CoA + Acetyl-CoA (R13479, EC 2.3.1.16). Catalysed by acetyl-CoA acyltransferase: N7E81_04825.
- 9-Carboxy-6-methyl-3,7-dioxononanoyl-CoA => Acetyl-CoA + 7-Carboxy-4-methyl-5-oxoheptanoyl-CoA. 9-Carboxy-6-methyl-3,7-dioxononanoyl-CoA + CoA <=> 7-Carboxy-4-methyl-5-oxoheptanoyl-CoA + Acetyl-CoA (R13483, EC 2.3.1.16). Catalysed by acetyl-CoA acyltransferase: N7E81_04825.
- 3,24-Dioxocholest-4-en-26-oyl-CoA => Propanoyl-CoA + 3-Oxochol-4-en-24-oyl-CoA. 3,24-Dioxocholest-4-en-26-oyl-CoA + CoA <=> 3-Oxochol-4-en-24-oyl-CoA + Propanoyl-CoA (R13467, EC 2.3.1.16). Catalysed by acetyl-CoA acyltransferase: N7E81_04825.
- 3,22-Dioxochol-4-en-24-oyl-CoA => Acetyl-CoA + 3-Oxopregnene-20-carboxyl-CoA. 3,22-Dioxochol-4-en-24-oyl-CoA + CoA <=> 3-Oxopregnene-20-carboxyl-CoA + Acetyl-CoA (R13471, EC 2.3.1.16). Catalysed by acetyl-CoA acyltransferase: N7E81_04825.
